Pathway: Two-component system - Proteus hauseri
KEGG pathway phau02020
Organism: Proteus hauseri (Prokaryotes > Bacteria > Enterobacteria > Proteus)
The steps and any description are KEGG's general ones. This genome's genes are matched to them by orthology.
Class: Environmental Information Processing > Signal transduction

## Interactions and regulation (reference wiring, genes placed by orthology)
  Orthophosphate is linked to phoR (relation type not given).
  phoR activates phoB by phosphorylation.
  phoB induces expression of PH4a_04440 [ALP].
  Nitrate/Nitrite is linked to PH4a_09225 [narX] (relation type not given).
  PH4a_09225 [narX] activates PH4a_09220 [narL] by phosphorylation.
  PH4a_09220 [narL] represses expression of PH4a_09335 [frdA], PH4a_09330 [frdB], PH4a_09325 [frdC] and PH4a_09320 [frdD].
  PH4a_09220 [narL] induces expression of PH4a_09235 [narG], narH, narJ, narI and fdnG.
  Magnesium cation is linked to PH4a_13740 [phoQ] (relation type not given).
  PH4a_13740 [phoQ] activates PH4a_13745 [phoP] by phosphorylation.
  Polymyxin B is linked to PH4a_13740 [phoQ] (relation type not given).
  Potassium cation is linked to PH4a_06010 [envZ] (relation type not given).
  PH4a_06010 [envZ] activates PH4a_06005 [ompR] by phosphorylation.
  PH4a_06005 [ompR] induces expression of PH4a_13150 [ompF].
  D-Glucose 6-phosphate is linked to PH4a_04315 [uhpC]/PH4a_10955 [uhpC] (relation type not given).
  L-Fucose is linked to PH4a_10960 [fusK] (relation type not given).
  PH4a_10960 [fusK] activates PH4a_10965 [fusR] by phosphorylation.
  PH4a_17395 [narP] induces expression of fdnG.
  PH4a_07400 [cpxA] activates PH4a_07405 [cpxR] by phosphorylation.
  D-Glucose is linked to the complex of PH4a_00360 [rcsC] + PH4a_03565 [rcsF] (relation type not given).
  The complex of PH4a_00360 [rcsC] + PH4a_03565 [rcsF] activates PH4a_00350 [rcsD] by phosphorylation.
  PH4a_00350 [rcsD] activates PH4a_00355 [rcsB] by phosphorylation.
  PH4a_17595 [baeS] activates PH4a_17600 [baeR] by phosphorylation.
  PH4a_17600 [baeR] represses expression of PH4a_17580 [mdtA], PH4a_17585 [mdtB] and PH4a_17590 [mdtC].
  Potassium cation activates PH4a_15580 [kdpD].
  PH4a_15580 [kdpD] activates PH4a_15585 [kdpE] by phosphorylation.
  PH4a_15585 [kdpE] induces expression of PH4a_15565 [kdpA], kdpB and PH4a_15575 [kdpC].
  Ubiquinone/Menaquinone/2-Demethylmenaquinone inhibits PH4a_09810 [arcB].
  PH4a_09810 [arcB] activates PH4a_10015 [arcA] by phosphorylation.
  PH4a_03685 [glnD] activates PH4a_01575 [glnB].
  PH4a_01575 [glnB] activates PH4a_05965 [glnL].
  PH4a_05965 [glnL] activates PH4a_05970 [glnG] by phosphorylation.
  PH4a_05970 [glnG] induces expression of glnA.
  Nitrogen is linked to PH4a_05965 [glnL] (relation type not given).
  PH4a_04310 [pgtC] activates PH4a_04305 [pgtB].
  PH4a_04305 [pgtB] activates PH4a_04300 [pgtA] by phosphorylation.
  PH4a_01595 [glrK] activates the complex of PH4a_01585 [glrR] + PH4a_09670 [rpoN] by phosphorylation.
  The complex of PH4a_00065 [cheA]/PH4a_18050 [cheA] + PH4a_05635 [aer] group (PH4a_05635 [aer], PH4a_00055 [tsr], PH4a_04100 [tsr], PH4a_05625 [tsr], PH4a_05630 [tsr], PH4a_14030 [tsr], PH4a_18040 [tsr], PH4a_13290 [tar], PH4a_00050 [tap], PH4a_18035 [tap], PH4a_02010 [mcp]) + PH4a_00060 [cheW]/PH4a_18045 [cheW] activates PH4a_18020 [cheY] and PH4a_18025 [cheB] by phosphorylation.
  PH4a_18025 [cheB] inhibits PH4a_05635 [aer] group by demethylation.
  PH4a_00045 [cheR]/PH4a_18030 [cheR] activates PH4a_05635 [aer] group by methylation.
  Tetrathionate is linked to PH4a_00170 [ttrS] (relation type not given).
  PH4a_00170 [ttrS] activates PH4a_00175 [ttrR] by phosphorylation.
  PH4a_00175 [ttrR] induces expression of PH4a_00165 [ttrB] and PH4a_00160 [ttrC].
  Pyruvate activates PH4a_08595 [btsS].
  PH4a_08595 [btsS] activates PH4a_08590 [btsR] by phosphorylation.
  PH4a_08590 [btsR] induces expression of PH4a_10725 [btsT].
  PH4a_17980 [flgM] inhibits fliA.

## Genes
  phoR (PH4a_10295): two-component system sensor histidine kinase PhoR [K07636; EC 2.7.13.3]
  phoB (PH4a_10290): phosphate regulon transcriptional regulatory protein PhoB [K07657]
  PH4a_04440: alkaline phosphatase [K01077; EC 3.1.3.1]
  PH4a_06015: phosphate ABC transporter substrate-binding protein PstS [K02040]
  PH4a_13740: two-component system sensor histidine kinase PhoQ [K07637; EC 2.7.13.3]
  PH4a_13745: two-component system response regulator PhoP [K07660]
  PH4a_06010: two-component system sensor histidine kinase EnvZ [K07638; EC 2.7.13.3]
  PH4a_06005: two-component system response regulator OmpR [K07659]
  PH4a_13150: porin [K09476]
  PH4a_07400: two-component system sensor histidine kinase CpxA [K07640; EC 2.7.13.3]
  PH4a_07405: DNA-binding response regulator [K07662]
  PH4a_17595: two-component system sensor histidine kinase BaeA [K07642; EC 2.7.13.3]
  PH4a_17600: two-component system response regulator BaeR [K07664]
  PH4a_17580: multidrug transporter subunit MdtA [K07799]
  PH4a_17585: multidrug transporter subunit MdtB [K07788]
  PH4a_17590: multidrug transporter subunit MdtC [K07789]
  PH4a_14245: UDP-4-amino-4-deoxy-L-arabinose aminotransferase [K07806; EC 2.6.1.87]
  PH4a_00085: flagellar transcriptional regulator FlhD [K02403]
  PH4a_18070: flagellar transcriptional regulator FlhD [K02403]
  PH4a_00080: flagellar transcriptional regulator FlhC [K02402]
  PH4a_17760: flagellin FliC [K02406]
  PH4a_17765: flagellin FliC [K02406]
  PH4a_17770: flagellin FliC [K02406]
  fliA (PH4a_17755): RNA polymerase sigma factor FliA [K02405]
  motA (PH4a_00075): flagellar motor stator protein MotA [K02556]
  motA (PH4a_18060): flagellar motor stator protein MotA [K02556]
  PH4a_15580: two-component system sensor histidine kinase KdbD [K07646; EC 2.7.13.3]
  PH4a_15585: two-component system response regulator KdpE [K07667]
  PH4a_15565: potassium-transporting ATPase subunit KdpA [K01546]
  kdpB (PH4a_15570): K(+)-transporting ATPase subunit B [K01547; EC 7.2.2.6]
  PH4a_15575: potassium-transporting ATPase subunit KdpC [K01548]
  PH4a_09810: aerobic respiration two-component sensor histidine kinase ArcB [K07648; EC 2.7.13.3]
  PH4a_10015: two-component system response regulator ArcA [K07773]
  PH4a_06170: C4-dicarboxylate ABC transporter permease [K07793]
  PH4a_06175: tripartite tricarboxylate transporter TctB family protein [K07794]
  PH4a_06180: tripartite tricarboxylate transporter substrate binding protein [K07795]
  PH4a_07090: chromosomal replication initiator protein DnaA [K02313]
  PH4a_03365: vancomycin resistance protein [K18346]
  PH4a_11670: anaerobic C4-dicarboxylate transporter [K07792]
  PH4a_12675: NAD-dependent malic enzyme [K00027; EC 1.1.1.38]
  PH4a_08595: sensor histidine kinase [K27882; EC 2.7.13.3]
  PH4a_08590: two-component system response regulator YehT [K27883]
  PH4a_10725: carbon starvation protein A [K23676]
  PH4a_09225: nitrate/nitrite two-component system sensor histidine kinase NarX [K07673; EC 2.7.13.3]
  PH4a_09220: two-component system response regulator NarL [K07684]
  PH4a_17395: DNA-binding response regulator [K07685]
  PH4a_09235: nitrate reductase subunit alpha [K00370; EC 1.7.5.1, 1.7.99.-]
  narH (PH4a_09240): nitrate reductase subunit beta [K00371; EC 1.7.5.1, 1.7.99.-]
  narI (PH4a_09250): respiratory nitrate reductase subunit gamma [K00374; EC 1.7.5.1, 1.7.99.-]
  narJ (PH4a_09245): nitrate reductase molybdenum cofactor assembly chaperone [K00373]
  fdnG (PH4a_06470): formate dehydrogenase-N subunit alpha [K08348; EC 1.17.5.3]
  PH4a_09335: fumarate reductase (quinol) flavoprotein subunit [K00244; EC 1.3.5.1]
  PH4a_09330: succinate dehydrogenase/fumarate reductase iron-sulfur subunit [K00245; EC 1.3.5.1]
  PH4a_09325: fumarate reductase subunit FrdC [K00246]
  PH4a_09320: fumarate reductase subunit FrdD [K00247]
  PH4a_04315: MFS transporter [K07783]
  PH4a_10955: MFS transporter family glucose-6-phosphate receptor UhpC [K07783]
  PH4a_10960: MASE1 sensor histidine kinase [K20263; EC 2.7.13.3]
  PH4a_10965: DNA-binding response regulator [K20264]
  PH4a_03565: Rcs stress response system protein RcsF [K06080]
  PH4a_00360: two-component system sensor histidine kinase RcsC [K07677; EC 2.7.13.3]
  PH4a_00350: phosphotransferase RcsD [K07676; EC 2.7.13.3]
  PH4a_00355: transcriptional regulator RcsB [K07687]
  PH4a_16985: response regulator [K07689]
  csrA (PH4a_11580): carbon storage regulator [K03563]
  PH4a_08220: molecular chaperone [K07346]
  PH4a_08780: hypothetical protein [K07346]
  PH4a_08790: hypothetical protein [K07346]
  PH4a_08800: molecular chaperone [K07346]
  PH4a_08830: hypothetical protein [K07346]
  PH4a_08900: molecular chaperone [K07346]
  PH4a_16005: fimbrial chaperone protein [K07346]
  PH4a_08215: fimbrial biogenesis outer membrane usher protein [K07347]
  PH4a_08795: fimbrial biogenesis outer membrane usher protein [K07347]
  PH4a_08825: fimbrial protein FimD [K07347]
  PH4a_08895: fimbrial biogenesis outer membrane usher protein [K07347]
  PH4a_10350: pilin outer membrane usher protein SafC [K07347]
  PH4a_15975: fimbrial biogenesis outer membrane usher protein [K07347]
  PH4a_16010: fimbrial biogenesis outer membrane usher protein [K07347]
  PH4a_16515: usher protein FimD [K07347]
  PH4a_03685: [protein-PII] uridylyltransferase [K00990; EC 2.7.7.59]
  PH4a_01575: nitrogen regulatory protein P-II [K04751]
  PH4a_05965: nitrogen regulation protein NR(II) [K07708; EC 2.7.13.3]
  PH4a_05970: nitrogen regulation protein NR(I) [K07712]
  glnA (PH4a_05960): glutamine synthetase [K01915; EC 6.3.1.2]
  PH4a_04310: phosphoglycerate transporter [K08478]
  PH4a_04305: two-component sensor histidine kinase [K08475; EC 2.7.13.3]
  PH4a_04300: two-component system response regulator [K08476]
  PH4a_12750: C4-dicarboxylate transporter DctA [K11103]
  PH4a_12755: C4-dicarboxylate transporter DctA [K11103]
  PH4a_09670: RNA polymerase factor sigma-54 [K03092]
  PH4a_01595: sensor histidine kinase [K07711; EC 2.7.13.3]
  PH4a_01585: two-component system response regulator GlrR [K07715]
  PH4a_10170: hydrogenase 2 small subunit [K06282; EC 1.12.99.6]
  PH4a_10185: hydrogenase 2 large subunit [K06281; EC 1.12.99.6]
  PH4a_00045: protein-glutamate O-methyltransferase CheR [K00575; EC 2.1.1.80]
  PH4a_18030: protein-glutamate O-methyltransferase CheR [K00575; EC 2.1.1.80]
  PH4a_02010: methyl-accepting chemotaxis protein [K03406]
  PH4a_00055: methyl-accepting chemotaxis protein II [K05874]
  PH4a_04100: methyl-accepting chemotaxis protein [K05874]
  PH4a_05625: methyl-accepting chemotaxis protein [K05874]
  PH4a_05630: methyl-accepting chemotaxis protein [K05874]
  PH4a_14030: chemotaxis protein [K05874]
  PH4a_18040: methyl-accepting chemotaxis protein II [K05874]
  PH4a_13290: methyl-accepting chemotaxis protein [K05875]
  PH4a_00050: chemotaxis protein [K05877]
  PH4a_18035: chemotaxis protein [K05877]
  PH4a_05635: hypothetical protein [K03776]
  PH4a_00060: chemotaxis protein CheW [K03408]
  PH4a_18045: chemotaxis protein CheW [K03408]
  PH4a_00065: chemotaxis protein CheA [K03407; EC 2.7.13.3]
  PH4a_18050: chemotaxis protein CheA [K03407; EC 2.7.13.3]
  PH4a_18020: chemotaxis protein CheY [K03413]
  PH4a_18025: chemotaxis response regulator protein-glutamate methylesterase [K03412; EC 3.1.1.61, 3.5.1.44]
  PH4a_00170: sensor histidine kinase [K13040; EC 2.7.13.3]
  PH4a_00175: DNA-binding response regulator [K13041]
  PH4a_00165: tetrathionate reductase subunit TtrB [K08358]
  PH4a_00160: tetrathionate reductase subunit TtrC [K08359]
  artP (PH4a_11920): arginine transporter ATP-binding subunit [K10004; EC 7.4.2.1]
  PH4a_11925: amino acid ABC transporter permease [K10002]
  PH4a_11930: amino acid ABC transporter permease [K10003]
  PH4a_11935: glutamate/aspartate ABC transporter substrate-binding protein [K10001]
  PH4a_05670: cAMP-activated global transcriptional regulator CRP [K10914]
  PH4a_11355: glutaminase [K01425; EC 3.5.1.2]
  PH4a_12215: cytochrome d terminal oxidase subunit 1 [K00425; EC 7.1.1.7]
  PH4a_16490: cytochrome ubiquinol oxidase subunit I [K00425; EC 7.1.1.7]
  cydB (PH4a_12220): cytochrome d ubiquinol oxidase subunit II [K00426; EC 7.1.1.7]
  cydB (PH4a_16495): cytochrome d ubiquinol oxidase subunit II [K00426; EC 7.1.1.7]
  PH4a_12225: cytochrome bd-I oxidase subunit CydX [K00424; EC 7.1.1.7]
  PH4a_02120: type I secretion system permease/ATPase [K12530]
  PH4a_02125: HlyD family type I secretion periplasmic adaptor subunit [K12532]
  PH4a_02130: type I secretion system permease/ATPase [K12531]
  PH4a_03985: outer membrane channel protein TolC [K12340]
  PH4a_15185: TolC family protein [K12340]
  PH4a_08040: UDP-N-acetylglucosamine 2-epimerase (non-hydrolyzing) [K01791; EC 5.1.3.14]
  PH4a_08045: UDP-N-acetyl-D-mannosamine dehydrogenase [K02472; EC 1.1.1.336]
  PH4a_09960: transmembrane sensor [K07165]
  PH4a_17980: anti-sigma-28 factor FlgM [K02398]
